# Cell wall organisation > hemicellulose > heteromannan > biosynthesis > mannan synthase activities > mannan synthase (CSLA)

Organism: Davidia involucrata
Source: MapMan bin assignment (PLAZA 5.0)

Genes assigned to this bin (7):
Dinv12527, Dinv19818, Dinv20846, Dinv21267, Dinv29100, Dinv29102, Dinv31291

Identifier: 21.2.3.1.1.1
Parent bin: Cell wall organisation > hemicellulose > heteromannan > biosynthesis > mannan synthase activities
